A KEGG organism pathway
Organism: Phaeobacter gallaeciensis DSM 26640 (Prokaryotes > Bacteria > Alphaproteobacteria > Phaeobacter)
Genes are placed on KEGG's reference pathway by orthology. The organism may not use every step.

Reaction sequence 1:
1. (S)-Malate <=> Pyruvate + CO2. (S)-Malate + NADP+ <=> Pyruvate + CO2 + NADPH + H+ (R00216, EC 1.1.1.40). Catalysed by malate dehydrogenase (oxaloacetate-decarboxylating)(NADP+): Gal_02214, Gal_03567.
2. Pyruvate => Phosphoenolpyruvate. ATP + Pyruvate + Orthophosphate <=> AMP + Phosphoenolpyruvate + Diphosphate (R00206, EC 2.7.9.1). Catalysed by pyruvate, orthophosphate dikinase: Gal_02853.

Reaction sequence 2 (genes listed for only part of it):
1. CO2 + D-Ribulose 1,5-bisphosphate => 3-Phospho-D-glycerate. Reaction R00024. No gene is listed for this step.
2. 3-Phospho-D-glycerate => 3-Phospho-D-glyceroyl phosphate. ATP + 3-Phospho-D-glycerate <=> ADP + 3-Phospho-D-glyceroyl phosphate (R01512, EC 2.7.2.3). Catalysed by phosphoglycerate kinase: Gal_01571.
3. 3-Phospho-D-glyceroyl phosphate => D-Glyceraldehyde 3-phosphate. D-Glyceraldehyde 3-phosphate + Orthophosphate + NAD+ <=> 3-Phospho-D-glyceroyl phosphate + NADH + H+ (R01061, EC 1.2.1.12). Catalysed by glyceraldehyde 3-phosphate dehydrogenase (phosphorylating): Gal_01599, Gal_00678, Gal_02956.
4. D-Glyceraldehyde 3-phosphate <=> Glycerone phosphate (R01015, EC 5.3.1.1). Catalysed by triosephosphate isomerase (TIM): Gal_01338.
5. D-Glyceraldehyde 3-phosphate + Glycerone phosphate => D-Fructose 1,6-bisphosphate. D-Fructose 1,6-bisphosphate <=> Glycerone phosphate + D-Glyceraldehyde 3-phosphate (R01068, EC 4.1.2.13). Catalysed by fructose-bisphosphate aldolase, class I: Gal_01000; fructose-bisphosphate aldolase, class II: Gal_02770.
6. D-Fructose 1,6-bisphosphate => D-Fructose 6-phosphate. D-Fructose 1,6-bisphosphate + H2O <=> D-Fructose 6-phosphate + Orthophosphate (R00762, EC 3.1.3.11). Catalysed by fructose-1,6-bisphosphatase II / sedoheptulose-1,7-bisphosphatase: Gal_02627.
7. D-Fructose 6-phosphate + D-Glyceraldehyde 3-phosphate <=> D-Erythrose 4-phosphate + D-Xylulose 5-phosphate (R01067, EC 2.2.1.1). Catalysed by transketolase: Gal_01623.
8. D-Erythrose 4-phosphate + Glycerone phosphate => Sedoheptulose 1,7-bisphosphate. Sedoheptulose 1,7-bisphosphate <=> Glycerone phosphate + D-Erythrose 4-phosphate (R01829, EC 4.1.2.13). Catalysed by fructose-bisphosphate aldolase, class I: Gal_01000; fructose-bisphosphate aldolase, class II: Gal_02770.
9. From the product of step 7: D-Erythrose 4-phosphate + D-Fructose 6-phosphate => Sedoheptulose 7-phosphate + D-Glyceraldehyde 3-phosphate. Sedoheptulose 7-phosphate + D-Glyceraldehyde 3-phosphate <=> D-Erythrose 4-phosphate + D-Fructose 6-phosphate (R08575, EC 2.2.1.2). Catalysed by transaldolase: Gal_02928.
10. From the product of step 8: Sedoheptulose 1,7-bisphosphate => Sedoheptulose 7-phosphate. Sedoheptulose 1,7-bisphosphate + H2O <=> Sedoheptulose 7-phosphate + Orthophosphate (R01845, EC 3.1.3.11, 3.1.3.37). Catalysed by fructose-1,6-bisphosphatase II / sedoheptulose-1,7-bisphosphatase: Gal_02627.
11. Sedoheptulose 7-phosphate + D-Glyceraldehyde 3-phosphate <=> D-Ribose 5-phosphate + D-Xylulose 5-phosphate (R01641, EC 2.2.1.1). Catalysed by transketolase: Gal_01623.
12. D-Ribose 5-phosphate <=> D-Ribulose 5-phosphate (R01056, EC 5.3.1.6). Catalysed by ribose 5-phosphate isomerase A: Gal_01015; ribose 5-phosphate isomerase B: Gal_02419.
13. From the product of step 11: D-Xylulose 5-phosphate => D-Ribulose 5-phosphate. D-Ribulose 5-phosphate <=> D-Xylulose 5-phosphate (R01529, EC 5.1.3.1). Catalysed by ribulose-phosphate 3-epimerase: Gal_03085.
14. D-Ribulose 5-phosphate => D-Ribulose 1,5-bisphosphate. Reaction R01523. No gene is listed for this step.

Further reactions:
- Oxaloacetate => (S)-Malate. (S)-Malate + NAD+ <=> Oxaloacetate + NADH + H+ (R00342, EC 1.1.1.37). Catalysed by malate dehydrogenase: Gal_03137.
- Oxaloacetate => Phosphoenolpyruvate. ATP + Oxaloacetate <=> ADP + Phosphoenolpyruvate + CO2 (R00341, EC 4.1.1.49). Catalysed by phosphoenolpyruvate carboxykinase (ATP): Gal_00248.

The pathway described above: Carbon fixation in photosynthetic organisms - Phaeobacter gallaeciensis DSM 26640
KEGG pathway pgd00710
Class: Metabolism > Energy metabolism

Modules complete in this genome:
- CAM (Crassulacean acid metabolism), light (M00169)
